Pathway: Chloroalkane and chloroalkene degradation - Leptotrichia trevisanii
KEGG pathway lte00625
Organism: Leptotrichia trevisanii (Prokaryotes > Bacteria > Fusobacteriota > Leptotrichia)
Projected from a reference pathway through KEGG orthologs, so not all of it need apply to this organism.
Only part of this genome's gene assignments is listed here.
Class: Metabolism > Xenobiotics biodegradation and metabolism

## Reactions
Chloroacetic acid => Glycolate. Chloroacetic acid + H2O <=> Glycolate + Hydrochloric acid (R05287, EC 3.8.1.2). Catalysed by 2-haloacid dehalogenase: JMUB4039_1717.
trans-3-Chloro-2-propene-1-ol => trans-3-Chloroallyl aldehyde. trans-3-Chloro-2-propene-1-ol + NAD+ <=> trans-3-Chloroallyl aldehyde + NADH + H+ (R05233, EC 1.1.1.1). Catalysed by acetaldehyde dehydrogenase / alcohol dehydrogenase: JMUB4039_0382; alcohol dehydrogenase, propanol-preferring: JMUB4039_1758.
cis-3-Chloro-2-propene-1-ol => cis-3-Chloroallyl aldehyde. cis-3-Chloro-2-propene-1-ol + NAD+ <=> cis-3-Chloroallyl aldehyde + NADH + H+ (R05234, EC 1.1.1.1). Catalysed by acetaldehyde dehydrogenase / alcohol dehydrogenase: JMUB4039_0382; alcohol dehydrogenase, propanol-preferring: JMUB4039_1758.
